# Sulfur relay system - Rickettsia australis
KEGG pathway rau04122
Organism: Rickettsia australis (Prokaryotes > Bacteria > Alphaproteobacteria > Rickettsia)
Derived from the reference map by orthology, which does not show that the pathway is active here.
Class: Genetic Information Processing > Folding, sorting and degradation

## Genes
MC5_04000: hypothetical protein [K04487; EC 2.8.1.7]
MC5_04005: cysteine desulfurase [K04487; EC 2.8.1.7]
mnmA (MC5_05855): tRNA-specific 2-thiouridylase MnmA [K00566; EC 2.8.1.13]
